MapMan bin: Coenzyme metabolism > prenylquinone biosynthesis > solanesyl diphosphate synthase activities > trans-long-chain prenyl diphosphate synthase (PPPS)
Species: Chenopodium quinoa
Database: MapMan bin assignment (PLAZA 5.0)
Identifier: 7.8.2.2
Parent bin: Coenzyme metabolism > prenylquinone biosynthesis > solanesyl diphosphate synthase activities

Genes assigned to this bin (4):
- AUR62041868
- AUR62043008
- LOC110702827 (solanesyl diphosphate synthase 3, chloroplastic/mitochondrial-like)
- LOC110728513 (solanesyl-diphosphate synthase 1, mitochondrial-like)
